UDP-alpha-D-xylose biosynthesis in Arachis duranensis

Class: Nucleotide-sugar biosynthesis. Proteins placed by automatic annotation (unreviewed entries).

Sub-pathway: UDP-alpha-D-xylose from UDP-alpha-D-glucuronate
Step 1 of 1: UDP-glucuronate decarboxylase (EC 4.1.1.35). Genes: LOC107461649 (A0A6P4B8R6), LOC107477150 (A0A6P4CJI9), LOC107476863 (A0A6P5N6D4)
  UDP-alpha-D-glucuronate + H(+) = UDP-alpha-D-xylose + CO2 [RHEA:23916]

Not placed at a step:
Other members. Genes: LOC107483580 (A0A6P4D5K8)
